# D-Amino acid metabolism - Streptomyces violaceoruber
KEGG pathway svu00470
Organism: Streptomyces violaceoruber (Prokaryotes > Bacteria > Actinomycetota > Streptomyces)
Genes are placed on KEGG's reference pathway by orthology. The organism may not use every step.
Class: Metabolism > Metabolism of other amino acids

Hydroxyproline degradation, trans-4-hydroxy-L-proline => 2-oxoglutarate (module M00948, partly present):
1) Hydroxyproline <=> cis-4-Hydroxy-D-proline. Reaction R03296. No gene is listed for this step.
2) cis-4-Hydroxy-D-proline => 1-Pyrroline-4-hydroxy-2-carboxylate. cis-4-Hydroxy-D-proline + Acceptor <=> 1-Pyrroline-4-hydroxy-2-carboxylate + Reduced acceptor (R11428, EC 1.5.99.-). Catalysed by D-hydroxyproline dehydrogenase subunit beta: B1H20_27880; D-hydroxyproline dehydrogenase subunit alpha: B1H20_27890.
3) 1-Pyrroline-4-hydroxy-2-carboxylate => 2,5-Dioxopentanoate. 1-Pyrroline-4-hydroxy-2-carboxylate + H2O <=> 2,5-Dioxopentanoate + Ammonia (R02280, EC 3.5.4.22). Catalysed by 1-pyrroline-4-hydroxy-2-carboxylate deaminase: B1H20_27895.
4) 2,5-Dioxopentanoate => 2-Oxoglutarate. 2,5-Dioxopentanoate + NADP+ + H2O <=> 2-Oxoglutarate + NADPH + H+ (R00264, EC 1.2.1.26). Catalysed by 2,5-dioxopentanoate dehydrogenase: B1H20_27875.

Further reactions:
* cis-4-Hydroxy-D-proline => 1-Pyrroline-4-hydroxy-2-carboxylate. cis-4-Hydroxy-D-proline + Oxygen <=> 1-Pyrroline-4-hydroxy-2-carboxylate + Hydrogen peroxide (R04221, EC 1.4.3.3). Catalysed by D-amino-acid oxidase: B1H20_31465.
* D-Arginine => D-Ornithine. D-Arginine + H2O <=> D-Ornithine + Urea (R02458, EC 3.5.3.10). Catalysed by guanidinobutyrase / D-arginase: B1H20_10900.
* D-Ornithine => 5-Amino-2-oxopentanoic acid. D-Ornithine + H2O + Oxygen <=> 5-Amino-2-oxopentanoic acid + Ammonia + Hydrogen peroxide (R02457, EC 1.4.3.3). Catalysed by D-amino-acid oxidase: B1H20_31465.
* D-Arginine => 5-Guanidino-2-oxopentanoate. D-Arginine + H2O + Oxygen <=> 5-Guanidino-2-oxopentanoate + Ammonia + Hydrogen peroxide (R02923, EC 1.4.3.3). Catalysed by D-amino-acid oxidase: B1H20_31465.
* L-Arginine <=> D-Arginine (R00567, EC 5.1.1.10). Catalysed by amino-acid racemase: B1H20_32175.
* L-Glutamine <=> D-Glutamine (R00579, EC 5.1.1.10). Catalysed by amino-acid racemase: B1H20_32175.
* D-Glutamine => D-Glutamate. D-Glutamine + H2O <=> D-Glutamate + Ammonia (R01579, EC 3.5.1.2). Catalysed by glutaminase: B1H20_09360; phosphoribosylformylglycinamidine synthase subunit PurQ / glutaminase: B1H20_18350.
* D-Glutamate => UDP-N-acetylmuramoyl-L-alanyl-D-glutamate. ATP + UDP-N-acetylmuramoyl-L-alanine + D-Glutamate <=> ADP + Orthophosphate + UDP-N-acetylmuramoyl-L-alanyl-D-glutamate (R02783, EC 6.3.2.9). Catalysed by UDP-N-acetylmuramoylalanine--D-glutamate ligase: B1H20_07325.
* L-Glutamate <=> D-Glutamate (R00260, EC 5.1.1.3). Catalysed by glutamate racemase: B1H20_01805.
* L-Serine <=> D-Serine (R00589, EC 5.1.1.10). Catalysed by amino-acid racemase: B1H20_32175.
* L-Ornithine <=> D-Ornithine (R00672, EC 5.1.1.10). Catalysed by amino-acid racemase: B1H20_32175.
* L-Cysteine <=> D-Cysteine (R00903, EC 5.1.1.10). Catalysed by amino-acid racemase: B1H20_32175.
* L-Proline <=> D-Proline (R01255, EC 5.1.1.4). Catalysed by proline racemase: B1H20_27900, B1H20_27905.
* D-Proline => 1-Pyrroline-2-carboxylate. D-Proline + Oxygen <=> 1-Pyrroline-2-carboxylate + Hydrogen peroxide (R02894, EC 1.4.3.3). Catalysed by D-amino-acid oxidase: B1H20_31465.
* LL-2,6-Diaminoheptanedioate <=> meso-2,6-Diaminoheptanedioate (R02735, EC 5.1.1.7). Catalysed by diaminopimelate epimerase: B1H20_27395.
* meso-2,6-Diaminoheptanedioate => L-Lysine. meso-2,6-Diaminoheptanedioate <=> L-Lysine + CO2 (R00451, EC 4.1.1.20). Catalysed by diaminopimelate decarboxylase: B1H20_22535, B1H20_25130, B1H20_32230.
* L-Lysine <=> D-Lysine (R00460, EC 5.1.1.10). Catalysed by amino-acid racemase: B1H20_32175.

Other genes on the map:
* B1H20_26455: D-alanine--D-alanine ligase
* B1H20_00770: glutaminase
